Organism: Homo sapiens

Components:
PRDM2 (PR domain zinc finger protein 2, UniProt Q13029)
RIOK2 (Serine/threonine-protein kinase RIO2, UniProt Q9BVS4)

hu.MAP: huMAP3_15290.1
Evidence: machine learning method evidence used in automatic assertion (ECO:0008004)

Complex: Predicted complex PRDM2-RIOK2
Complex Portal accession: CPX-20646